L-homocysteine biosynthesis in Sphingomonas kyeonggiensis

Class: Amino-acid biosynthesis. Proteins placed by automatic annotation (unreviewed entries).

Sub-pathway: L-homocysteine from S-adenosyl-L-homocysteine
Step 1 of 1: adenosylhomocysteinase (EC 3.13.2.1). Genes: ahcY (GGR46_000827, A0A7W6NUQ1), ahcY (HNP52_002421, A0A7W7K291)
  S-adenosyl-L-homocysteine + H2O = L-homocysteine + adenosine [RHEA:21708]
